Organism: Paenibacillus amylolyticus. Proteins placed by automatic annotation (unreviewed entries).

Sub-pathway: L-glutamate from L-proline
Step 1 of 2: proline dehydrogenase (EC 1.5.5.2). Genes: EC604_05175 (A0A5M9WNR0)
  L-proline + a quinone = (S)-1-pyrroline-5-carboxylate + a quinol + H(+) [RHEA:23784]

Pathway: L-proline degradation into L-glutamate (amino-acid degradation) in Paenibacillus amylolyticus.
